D-alanine biosynthesis in Bacteroides cellulosilyticus CL02T12C19

Class: Amino-acid biosynthesis. Proteins placed by automatic annotation (unreviewed entries).

Sub-pathway: D-alanine from L-alanine
Step 1 of 1: alanine racemase (EC 5.1.1.1). Genes: HMPREF1062_00217 (I9G0Y2)
  L-alanine = D-alanine [RHEA:20249]
